MapMan bin: Multi-process regulation > phosphatidylinositol and inositol phosphate system > biosynthesis > myo-inositol-1-phosphate synthase (MIPS)
Species: Chenopodium quinoa
Database: MapMan bin assignment (MapMan store resource 546)
Identifier: 27.6.1.3
Parent bin: Multi-process regulation > phosphatidylinositol and inositol phosphate system > biosynthesis

Genes assigned to this bin (2):
- aur62003767-ra
- aur62002031-ra
